Lipid IV(A) biosynthesis in Candidatus Enterovibrio altilux

Class: Glycolipid biosynthesis. Proteins placed by automatic annotation (unreviewed entries).

Sub-pathway: lipid IV(A) from (3R)-3-hydroxytetradecanoyl-[acyl-carrier-protein] and UDP-N-acetyl-alpha-D-glucosamine
Step 1 of 6: acyl-[acyl-carrier-protein]--UDP-N-acetylglucosamine O-acyltransferase (EC 2.3.1.129). Genes: lpxA (BTN50_1502, A0A291BAE3)
  a (3R)-hydroxyacyl-[ACP] + UDP-N-acetyl-alpha-D-glucosamine = a UDP-3-O-[(3R)-3-hydroxyacyl]-N-acetyl-alpha-D-glucosamine + holo-[ACP] [RHEA:67812]
Step 2 of 6: UDP-3-O-acyl-N-acetylglucosamine deacetylase (EC 3.5.1.108). Genes: lpxC (BTN50_0433, A0A291B7J4)
  a UDP-3-O-[(3R)-3-hydroxyacyl]-N-acetyl-alpha-D-glucosamine + H2O = a UDP-3-O-[(3R)-3-hydroxyacyl]-alpha-D-glucosamine + acetate [RHEA:67816]
Step 4 of 6: UDP-2,3-diacylglucosamine diphosphatase (EC 3.6.1.54). Genes: lpxH (BTN50_0056, A0A291B6I3)
  UDP-2-N,3-O-bis[(3R)-3-hydroxytetradecanoyl]-alpha-D-glucosamine + H2O = 2-N,3-O-bis[(3R)-3-hydroxytetradecanoyl]-alpha-D-glucosaminyl 1-phosphate + UMP + 2 H(+) [RHEA:25213]
Step 6 of 6: tetraacyldisaccharide 4'-kinase (EC 2.7.1.130). Genes: lpxK (BTN50_1558, A0A291BAM1)
  a lipid A disaccharide + ATP = a lipid IVA + ADP + H(+) [RHEA:67840]
